KDO(2)-lipid A biosynthesis in Campylobacter novaezeelandiae

Class: Glycolipid biosynthesis. Proteins placed by automatic annotation (unreviewed entries).

Other members. Genes: acpP (DU473_03020, A0A4Q9JUN7)
